Cyanoamino acid metabolism - Vreelandella sulfidaeris
KEGG pathway hsr00460
Organism: Vreelandella sulfidaeris (Prokaryotes > Bacteria > other Gammaproteobacteria > Vreelandella)
Derived from the reference map by orthology, which does not show that the pathway is active here.
Class: Metabolism > Metabolism of other amino acids

Reactions
  L-Asparagine => L-Aspartate. L-Asparagine + H2O <=> L-Aspartate + Ammonia (R00485, EC 3.5.1.1). Catalysed by L-asparaginase: HSBAA_35970, HSBAA_60240.
  3-Cyano-L-alanine => gamma-Glutamyl-beta-cyanoalanine. 3-Cyano-L-alanine + L-Glutamate <=> gamma-Glutamyl-beta-cyanoalanine + H2O (R03970, EC 2.3.2.2). Catalysed by gamma-glutamyltranspeptidase / glutathione hydrolase: HSBAA_13750, HSBAA_36200, HSBAA_36210.
  3-Aminopropiononitrile => gamma-Glutamyl-beta-aminopropiononitrile. 3-Aminopropiononitrile + L-Glutamate <=> gamma-Glutamyl-beta-aminopropiononitrile + H2O (R03971, EC 2.3.2.2). Catalysed by gamma-glutamyltranspeptidase / glutathione hydrolase: HSBAA_13750, HSBAA_36200, HSBAA_36210.
  Glycine <=> L-Serine. 5,10-Methylenetetrahydrofolate + Glycine + H2O <=> Tetrahydrofolate + L-Serine (R00945, EC 2.1.2.1). Catalysed by glycine hydroxymethyltransferase: HSBAA_19110.
